Isopentenyl diphosphate biosynthesis via DXP pathway in Shewanella mangrovi

Class: Isoprenoid biosynthesis. Proteins placed by automatic annotation (unreviewed entries).

Sub-pathway: isopentenyl diphosphate from 1-deoxy-D-xylulose 5-phosphate
Step 1 of 6: 1-deoxy-D-xylulose-5-phosphate reductoisomerase (EC 1.1.1.267). Genes: dxr (HR45_12195, A0A094JB67)
  2-C-methyl-D-erythritol 4-phosphate + NADP(+) = 1-deoxy-D-xylulose 5-phosphate + NADPH + H(+) [RHEA:13717]
Step 2 of 6: 2-C-methyl-D-erythritol 4-phosphate cytidylyltransferase (EC 2.7.7.60). Genes: ispD (HR45_07035, A0A094LSS6)
  2-C-methyl-D-erythritol 4-phosphate + CTP + H(+) = 4-CDP-2-C-methyl-D-erythritol + diphosphate [RHEA:13429]
Step 3 of 6: 4-(cytidine 5'-diphospho)-2-C-methyl-D-erythritol kinase (EC 2.7.1.148). Genes: ispE (HR45_16445, A0A094JVF2)
  4-CDP-2-C-methyl-D-erythritol + ATP = 4-CDP-2-C-methyl-D-erythritol 2-phosphate + ADP + H(+) [RHEA:18437]
Step 4 of 6: 2-C-methyl-D-erythritol 2,4-cyclodiphosphate synthase (EC 4.6.1.12). Genes: ispF (HR45_07030, A0A094JG88)
  4-CDP-2-C-methyl-D-erythritol 2-phosphate = 2-C-methyl-D-erythritol 2,4-cyclic diphosphate + CMP [RHEA:23864]
Step 5 of 6: (E)-4-hydroxy-3-methylbut-2-enyl-diphosphate synthase (flavodoxin) (EC 1.17.7.3). Genes: ispG (HR45_06440, A0A094LSG9)
  (2E)-4-hydroxy-3-methylbut-2-enyl diphosphate + oxidized [flavodoxin] + H2O + 2 H(+) = 2-C-methyl-D-erythritol 2,4-cyclic diphosphate + reduced [flavodoxin] [RHEA:43604]
Step 6 of 6: 4-hydroxy-3-methylbut-2-enyl diphosphate reductase (EC 1.17.7.4). Genes: ispH (HR45_15780, A0A094JEW5)
  dimethylallyl diphosphate + 2 oxidized [2Fe-2S]-[ferredoxin] + H2O = (2E)-4-hydroxy-3-methylbut-2-enyl diphosphate + 2 reduced [2Fe-2S]-[ferredoxin] + 2 H(+) [RHEA:24825]
  isopentenyl diphosphate + 2 oxidized [2Fe-2S]-[ferredoxin] + H2O = (2E)-4-hydroxy-3-methylbut-2-enyl diphosphate + 2 reduced [2Fe-2S]-[ferredoxin] + 2 H(+) [RHEA:24488]
